Complex: Predicted complex PACSIN2-SH3BP5L-THG1L
Organism: Homo sapiens
Complex Portal accession: CPX-18651

Components:
- SH3BP5L (SH3 domain-binding protein 5-like, UniProt Q7L8J4)
- THG1L (Probable tRNA(His) guanylyltransferase, UniProt Q9NWX6)
- PACSIN2 (Protein kinase C and casein kinase substrate in neurons protein 2, UniProt Q9UNF0)

hu.MAP: huMAP3_10946.1
Evidence: machine learning method evidence used in automatic assertion (ECO:0008004)